External stimuli response > salinity > SOS (Salt Overly Sensitive) signalling pathway > SOS3-SOS2 signalling
Asparagus officinalis, MapMan bin assignment (PLAZA 5.0)

Identifier: 26.6.1.1
Parent bin: External stimuli response > salinity > SOS (Salt Overly Sensitive) signalling pathway
Child terms with annotated genes: External stimuli response > salinity > SOS (Salt Overly Sensitive) signalling pathway > SOS3-SOS2 signalling > calcium-dependent SOS2 activator (SOS3) (2); External stimuli response > salinity > SOS (Salt Overly Sensitive) signalling pathway > SOS3-SOS2 signalling > calcium-dependent regulatory protein (SCaBP8/CBL10) (1)

External stimuli response > salinity > SOS (Salt Overly Sensitive) signalling pathway > SOS3-SOS2 signalling > calcium-dependent SOS2 activator (SOS3) (2):
- evm.TU.AsparagusV1_01.501.V1.1
- evm.TU.AsparagusV1_05.1991.V1.1

External stimuli response > salinity > SOS (Salt Overly Sensitive) signalling pathway > SOS3-SOS2 signalling > calcium-dependent regulatory protein (SCaBP8/CBL10) (1):
evm.TU.AsparagusV1_08.503.V1.1
